Tetrahydrofolate biosynthesis in Salana multivorans

Class: Cofactor biosynthesis. Proteins placed by automatic annotation (unreviewed entries).

Other members. Genes: EDD28_2140 (A0A3N2DCM8)
